Terpenoid backbone biosynthesis in unclassified Muribaculaceae (metagenomic species pangenome msp_0511)
Subsystem of Gut microbiome atlas model msp_0511, a genome-scale metabolic model of unclassified Muribaculaceae (metagenomic species pangenome msp_0511). It holds 16 reactions.
The model file names no subsystems; reactions are grouped by the subsystem or pathway that their identifiers have in BiGG, VMH, KEGG or MetaCyc, so a group may be only a fragment of its pathway.

1. (R)-Mevalonate:NAD+ oxidoreductase (CoA-acetylating), EC 1.1.1.88
   2 NAD + CoA + Mevalonic acid <=> 2 NADH + 2 H+ + HMG-CoA  (cytosol)

2. ATP:(R)-5-phosphomevalonate phosphotransferase, EC 2.7.4.2
   ATP + 5-phosphomevalonate <=> ADP + 5-diphosphomevalonate  (cytosol)

3. ATP:(R)-5-diphosphomevalonate carboxy-lyase (dehydrating), EC 4.1.1.33
   ATP + 5-diphosphomevalonate => ADP + Phosphate + CO2 + Isopentenyldiphosphate  (cytosol)

4. Isopentenyl-diphosphate delta3-delta2-isomerase, EC 5.3.3.2
   Isopentenyldiphosphate <=> DMAPP  (cytosol)

5. Dimethylallyl-diphosphate:isopentenyl-diphosphate, EC 2.5.1.1, 2.5.1.10, 2.5.1.29
   Isopentenyldiphosphate + DMAPP => PPi + Geranyldiphosphate  (cytosol)

6. Geranyl-diphosphate:isopentenyl-diphosphate geranyltrans-transferase, EC 2.5.1.1, 2.5.1.10, 2.5.1.29
   Isopentenyldiphosphate + Geranyldiphosphate => PPi + Farnesyldiphosphate  (cytosol)

7. trans,trans-Farnesyl-diphosphate:isopentenyl-diphosphate, EC 2.5.1.29
   Isopentenyldiphosphate + Farnesyldiphosphate => PPi + Geranylgeranyl diphosphate  (cytosol)

8. decaprenyl synthase, EC 2.5.1.91
   7 Isopentenyldiphosphate + Farnesyldiphosphate => 7 PPi + all trans Decaprenyl diphosphate  (cytosol)

9. di-trans,poly-cis-Decaprenyl-diphosphate:isopentenyl-diphosphate, EC 2.5.1.31
   7 Isopentenyldiphosphate + trans,trans,cis-Geranylgeranyl diphosphate => 7 PPi + Bactoprenyl diphosphate  (cytosol)

10. CTP: 2-C-Methyl-D-erythritol 4-phosphate cytidylyltransferase, EC 2.7.7.60
   CTP + 2-C-methyl-D-erythritol4-phosphate <=> PPi + 4--cytidine5-diphospho-2-C-methyl-D-erythritol  (cytosol)

11. ATP: 4-(Cytidine 5'-diphospho)-2-C-methyl-D-erythritol, EC 2.7.1.148
   ATP + 4--cytidine5-diphospho-2-C-methyl-D-erythritol <=> ADP + 2-phospho-4--cytidine5-diphospho-2-C-methyl-D-erythritol  (cytosol)

12. 2-Phospho-4-(cytidine 5'-diphospho)-2-C-methyl-D-erythritol, EC 4.6.1.12
   CMP + 2-C-methyl-D-erythritol2-4-cyclodiphosphate => 2-phospho-4--cytidine5-diphospho-2-C-methyl-D-erythritol  (cytosol)

13. 1-Deoxy-D-xylulose-5-phosphate isomeroreductase, EC 1.1.1.267
   NADP + 2-C-methyl-D-erythritol4-phosphate <=> NADPH + H+ + 1-deoxy-D-xylulose5-phosphate  (cytosol)

14. (E)-4-hydroxy-3-methylbut-2-en-1-yl-diphosphate:oxidized ferredoxinoxidoreductase (hydrating), EC 1.17.7.1
   2-C-methyl-D-erythritol2-4-cyclodiphosphate + 2 Reducedferredoxin <=> H2O + 1-Hydroxy-2-methyl-2-butenyl 4-diphosphate + 2 Oxidizedferredoxin  (cytosol)

15. isopentenyl-diphosphate:NAD(P)+ oxidoreductase, EC 1.17.1.2
   NADPH + H+ + 1-Hydroxy-2-methyl-2-butenyl 4-diphosphate => H2O + NADP + Isopentenyldiphosphate  (cytosol)

16. 1-hydroxy-2-methyl-2-(E)-butenyl 4-diphosphate reductase (dmpp), EC 1.17.1.2
   NADH + H+ + 1-Hydroxy-2-methyl-2-butenyl 4-diphosphate => H2O + NAD + DMAPP  (cytosol)